Organism: Thermus thermophilus HB27. Proteins placed by automatic annotation (unreviewed entries).

Sub-pathway: 2-hydroxy-3-oxobutyl phosphate from D-ribulose 5-phosphate
Step 1 of 1: 3,4-dihydroxy-2-butanone-4-phosphate synthase (EC 4.1.99.12); GTP cyclohydrolase II (EC 3.5.4.25). Genes: ribA (TT_C0697, Q72JS1)
  D-ribulose 5-phosphate = (2S)-2-hydroxy-3-oxobutyl phosphate + formate + H(+) [RHEA:18457]
  GTP + 4 H2O = 2,5-diamino-6-hydroxy-4-(5-phosphoribosylamino)-pyrimidine + formate + 2 phosphate + 3 H(+) [RHEA:23704]

Sub-pathway: 5-amino-6-(D-ribitylamino)uracil from GTP
Step 2 of 4: diaminohydroxyphosphoribosylaminopyrimidine deaminase (EC 3.5.4.26); 5-amino-6-(5-phosphoribosylamino)uracil reductase (EC 1.1.1.193). Genes: ribD (TT_C0699, Q72JR9)
  2,5-diamino-6-hydroxy-4-(5-phosphoribosylamino)-pyrimidine + H2O + H(+) = 5-amino-6-(5-phospho-D-ribosylamino)uracil + NH4(+) [RHEA:21868]
  5-amino-6-(5-phospho-D-ribitylamino)uracil + NADP(+) = 5-amino-6-(5-phospho-D-ribosylamino)uracil + NADPH + H(+) [RHEA:17845]

Pathway: riboflavin biosynthesis (cofactor biosynthesis) in Thermus thermophilus HB27.
